# Vancomycin resistance - Alistipes ihumii
KEGG pathway aiu01502
Organism: Alistipes ihumii (Prokaryotes > Bacteria > Bacteroidota > Alistipes)
Genes are placed on KEGG's reference pathway by orthology. The organism may not use every step.
Class: Human Diseases > Drug resistance: antimicrobial

Vancomycin (VCM) is a glycopeptide antibiotic agent that inhibits the synthesis of peptidolgycan in the production of bacterial cell walls. It is active in most Gram-positive bacteria and acts by binding to the D-Ala-D-Ala C-terminus of pentapeptide, thus blocking the addition of subunits to the peptidoglycan backbone. The resistance to VCM was first described among enterococci in the late 1980s in Europe. Subsequently, vancomycin-resistant enteococci (VRE) have been observed in many countries. The genes encoding resistance are carried on plasmids that can tranfer themselves from cell to cell and on tranponsons that can jump from plamids to the chromosome. Up to now, at least six resistance operon types are characterized, namely VanA, VanB, VanC, VanD, VanE and VanG. The VanA and VanB operons are detected on plasmids or in the chromosome, whereas the rest are found in the chromosome. In addition, Streptomyces, which is non-pathogenic, non-glycopeptide-producing actinomycete, also shows high-level resistance to VCM. In Streptomyces, novel genes (vanK and vanJ) are characterized with no counterparts found in the resistance clusters of pathogenic bacteria. The expression of vancomycin resistance pathway is induced by the VanS-VanR two component system, and D-Ala-D-Lac or D-Ala-D-Ser dipsipeptides are formed in place of D-Ala-D-Ala dipeptide. Thus, VCM cannot bind to pentadepsipeptide[D-Lac] or pentadepsipeptide[D-Ser]. The D-Ala-D-Lac variation shows high levels of resistance to VCM, especially in VanA type, wheras the D-Ala-D-Ser variation shows low levels of resistance. The modified pepidoglycan can interact with cross-linking enzymes (PBPs), thus cell wall is successfully formed.

Genes
NQ491_02335: D-alanine--D-alanine ligase [K01921; EC 6.3.2.4]
alr (NQ491_03355): alanine racemase [K01798; EC 5.1.1.1, 6.3.2.10]
NQ491_05270: UDP-N-acetylmuramoyl-tripeptide--D-alanyl-D-alanine ligase [K01929; EC 6.3.2.10]
mraY (NQ491_09480): phospho-N-acetylmuramoyl-pentapeptide-transferase [K01000; EC 2.7.8.13]
murG (NQ491_09495): undecaprenyldiphospho-muramoylpentapeptide beta-N-acetylglucosaminyltransferase [K02563; EC 2.4.1.227]
